Polypeptide chain elongation in Segatella oulorum F0390

Class: Protein biosynthesis. Proteins placed by automatic annotation (unreviewed entries).

Other members. Genes: efp (HMPREF9431_01626, G1WCS5)
